# Folate transport and metabolism - Exiguobacterium profundum
KEGG pathway epf04981
Organism: Exiguobacterium profundum (Prokaryotes > Bacteria > Bacilli > Exiguobacterium)
The steps and any description are KEGG's general ones. This genome's genes are matched to them by orthology.
Class: Organismal Systems > Digestive system

Genes
OE059_06085: 5-formyltetrahydrofolate cyclo-ligase [K01934; EC 6.3.3.2]
OE059_08095: dihydrofolate reductase [K00287; EC 1.5.1.3]
OE059_02195: serine hydroxymethyltransferase [K00600; EC 2.1.2.1]
OE059_08090: thymidylate synthase [K00560; EC 2.1.1.45]
